Cornified envelope formation - Fundicoccus culcitae
KEGG pathway fct04382
Organism: Fundicoccus culcitae (Prokaryotes > Bacteria > Bacilli > Fundicoccus)
The steps and any description are KEGG's general ones. This genome's genes are matched to them by orthology.
Class: Organismal Systems > Development and regeneration

[Genes]
NRE15_09620: glycosyl hydrolase [K01201; EC 3.2.1.45]
NRE15_09210: C1 family peptidase [K01372; EC 3.4.22.40]
